# C5-Branched dibasic acid metabolism - Rhodopseudomonas boonkerdii
KEGG pathway rbk00660
Organism: Rhodopseudomonas boonkerdii (Prokaryotes > Bacteria > Alphaproteobacteria > Rhodopseudomonas)
Derived from the reference map by orthology, which does not show that the pathway is active here.
Class: Metabolism > Carbohydrate metabolism

[Isoleucine biosynthesis, pyruvate => 2-oxobutanoate (module M00535, partly present)]
Step 1: Pyruvate => (R)-2-Methylmalate. Reaction R07399. No gene is listed for this step.
Step 2: (R)-2-Methylmalate <=> 2-Methylmaleate. (R)-2-Methylmalate <=> 2-Methylmaleate + H2O (R03896, EC 4.2.1.35). Catalysed by 3-isopropylmalate/(R)-2-methylmalate dehydratase large subunit: leuC (E0H22_00700); 3-isopropylmalate/(R)-2-methylmalate dehydratase small subunit: leuD (E0H22_00660).
Step 3: 2-Methylmaleate <=> D-erythro-3-Methylmalate. 2-Methylmaleate + H2O <=> D-erythro-3-Methylmalate (R03898, EC 4.2.1.35). Catalysed by 3-isopropylmalate/(R)-2-methylmalate dehydratase large subunit: leuC; 3-isopropylmalate/(R)-2-methylmalate dehydratase small subunit: leuD.
Step 4: D-erythro-3-Methylmalate <=> 2-Oxobutanoate. 2-Oxobutanoate + CO2 + NADH + H+ <=> D-erythro-3-Methylmalate + NAD+ (R00994, EC 1.1.1.85). Catalysed by 3-isopropylmalate dehydrogenase: leuB (E0H22_00635).

[Further reactions]
  Pyruvate => (S)-2-Acetolactate. (S)-2-Acetolactate + CO2 <=> 2 Pyruvate (R00226, EC 2.2.1.6). Catalysed by acetolactate synthase I/II/III large subunit: E0H22_07780, E0H22_08985, E0H22_18075; acetolactate synthase I/III small subunit: ilvN (E0H22_08990).
  Itaconate <=> Itaconyl-CoA. ATP + Itaconate + CoA <=> ADP + Orthophosphate + Itaconyl-CoA (R02404, EC 6.2.1.5). Catalysed by succinyl-CoA synthetase alpha subunit: sucD (E0H22_00865); succinyl-CoA synthetase beta subunit: E0H22_00860.
  Itaconyl-CoA <=> Itaconate. Succinyl-CoA + Itaconate <=> Succinate + Itaconyl-CoA (R02407, EC 2.8.3.-). Catalysed by itaconate CoA-transferase: E0H22_07410.
  (S)-2-Methylmalate <=> (3S)-Citramalyl-CoA. Succinyl-CoA + (S)-2-Methylmalate <=> Succinate + (3S)-Citramalyl-CoA (R03154, EC 2.8.3.22). Catalysed by itaconate CoA-transferase: E0H22_07410.
